D-ribose degradation in Klenkia taihuensis

Class: Carbohydrate metabolism. Proteins placed by automatic annotation (unreviewed entries).

Sub-pathway: D-ribose 5-phosphate from beta-D-ribopyranose
Step 2 of 2: ribokinase (EC 2.7.1.15). Genes: rbsK (SAMN05661030_0697, A0A1I1IGB8)
  D-ribose + ATP = D-ribose 5-phosphate + ADP + H(+) [RHEA:13697]
